PKMTs methylate histone lysines

Organism: Drosophila melanogaster
Source: Reactome R-DME-3214841

Inferred computationally, by protein orthology, from the curated human pathway; names of forms and residue numbers follow that pathway's proteins.

Evidence (PubMed): 19721445, 21847010, 22099308, 19808676, 12540855, 11893494, 18391193, 24148750, 12130538, 16086857, 16118227, 12123582, 12097318, 18603028, 10949293, 12086673, 14536086

Parent pathway: Chromatin modifying enzymes

Steps (the source gives no order; links and order are inferred where one step's product is used by another):

Reaction 1: SETD8 methylates lysine-21 of histone H4
Equation: SAM + His4:CG33889 => His4:CG33889 {N6-methyl-L-lysine at 21} + SAH
Compartment: nucleoplasm
Catalyst: SETD8 (Set8), histone H4 methyltransferase activity
Where:
  SAM = S-adenosyl-L-methionine zwitterion
  SAH = S-adenosyl-L-homocysteine zwitterion
Evidence (PubMed): 15145825, 15964846, 21779408
Next: step 2

Reaction 2: SUV420H1, SUV420H2, (SMYD3) methylate Me2K21-histone H4
Equation: SAM + His4:CG33889 {N6-methyl-L-lysine at 21} => His4:CG33889 {N6,N6-dimethyl-L-lysine at 21} + SAH
Compartment: nucleoplasm
Catalyst: SUV420H1,SUV420H2,(SMYD3), histone H4 methyltransferase activity
Where:
  SUV420H1,SUV420H2,(SMYD3) = any of Hmt4-20, SMYD3
Evidence (PubMed): 15145825, 15964846, 21779408
Next: step 3

Reaction 3: SUV420H1, SUV420H2, (SMYD3) methylate Me2K21-histone H4
Equation: SAM + His4:CG33889 {N6,N6-dimethyl-L-lysine at 21} => His4:CG33889 {N6,N6,N6-trimethyl-L-lysine at 21} + SAH
Compartment: nucleoplasm
Catalyst: SUV420H1,SUV420H2,(SMYD3), histone H4 methyltransferase activity
Evidence (PubMed): 15145825, 15964846, 21779408

Reaction 4: ATF7IP binds SETDB1
Equation: wde + SETDB1 (egg) => ATF7IP:SETDB1
Compartment: nucleoplasm
Where:
  ATF7IP:SETDB1 = complex of wde, SETDB1 (egg)
Evidence (PubMed): 10949293, 14536086

Genes (6): His4, Hmt4-20, Set8, Smyd3, egg, wde